# Lipoic acid metabolism - Mycobacterium spongiae
KEGG pathway mspg00785
Organism: Mycobacterium spongiae (Prokaryotes > Bacteria > Actinomycetota > Mycobacterium)
Genes are placed on KEGG's reference pathway by orthology. The organism may not use every step.
Class: Metabolism > Metabolism of cofactors and vitamins

## Pyruvate oxidation, pyruvate => acetyl-CoA (module M00307, complete in this genome)
(1) Pyruvate + Thiamin diphosphate => 2-(alpha-Hydroxyethyl)thiamine diphosphate. Pyruvate + Thiamin diphosphate <=> 2-(alpha-Hydroxyethyl)thiamine diphosphate + CO2 (R00014, EC 1.2.4.1). Catalysed by pyruvate dehydrogenase E1 component: aceE (F6B93_13945).
(2) 2-(alpha-Hydroxyethyl)thiamine diphosphate + Enzyme N6-(lipoyl)lysine <=> [Dihydrolipoyllysine-residue acetyltransferase] S-acetyldihydrolipoyllysine + Thiamin diphosphate (R03270, EC 1.2.4.1). Catalysed by pyruvate dehydrogenase E1 component: aceE.
(3) [Dihydrolipoyllysine-residue acetyltransferase] S-acetyldihydrolipoyllysine => Acetyl-CoA + Enzyme N6-(dihydrolipoyl)lysine. Acetyl-CoA + Enzyme N6-(dihydrolipoyl)lysine <=> CoA + [Dihydrolipoyllysine-residue acetyltransferase] S-acetyldihydrolipoyllysine (R02569, EC 2.3.1.12). Catalysed by pyruvate dehydrogenase E2 component (dihydrolipoyllysine-residue acetyltransferase): sucB (F6B93_13715).
- Alternative to steps 1-3: Pyruvate => Acetyl-CoA. Pyruvate + CoA + NAD+ <=> Acetyl-CoA + CO2 + NADH + H+ (R00209, EC 1.2.1.104). Catalysed by pyruvate dehydrogenase E1 component: aceE; dihydrolipoyl dehydrogenase: lpdA (F6B93_03155); pyruvate dehydrogenase E2 component (dihydrolipoyllysine-residue acetyltransferase): sucB.
(4) Enzyme N6-(dihydrolipoyl)lysine <=> Enzyme N6-(lipoyl)lysine. Enzyme N6-(dihydrolipoyl)lysine + NAD+ <=> Enzyme N6-(lipoyl)lysine + NADH + H+ (R07618, EC 1.8.1.4). Catalysed by dihydrolipoyl dehydrogenase: lpdA.

## Lipoic acid biosynthesis, plants and bacteria, octanoyl-ACP => dihydrolipoyl-E2/H (module M00881, complete in this genome)
(1) Octanoyl-[acp] => [Lipoyl-carrier protein E2]-N6-octanoyl-L-lysine. Octanoyl-[acp] + Lipoyl-carrier protein E2 <=> [Lipoyl-carrier protein E2]-N6-octanoyl-L-lysine + Acyl-carrier protein (R12427, EC 2.3.1.181). Catalysed by lipoyl(octanoyl) transferase: lipB (F6B93_13725).
(2) [Lipoyl-carrier protein E2]-N6-octanoyl-L-lysine => Enzyme N6-(dihydrolipoyl)lysine. [Lipoyl-carrier protein E2]-N6-octanoyl-L-lysine + [Fe-S] cluster scaffold protein carrying a [4Fe-4S]2+ cluster + 2 S-Adenosyl-L-methionine + 2 Reduced [2Fe-2S] ferredoxin + 8 H+ <=> Enzyme N6-(dihydrolipoyl)lysine + [Fe-S] cluster scaffold protein + 2 Hydrogen sulfide + 4 Fe2+ + 2 L-Methionine + 2 5'-Deoxyadenosine + 2 Oxidized [2Fe-2S] ferredoxin (R12423, EC 2.8.1.8). Catalysed by lipoyl synthase: lipA (F6B93_13730).
(3) From the substrate of step 1: Octanoyl-[acp] => [Glycine cleavage system H]-N6-octanoyl-L-lysine. Octanoyl-[acp] + Glycine cleavage system H <=> [Glycine cleavage system H]-N6-octanoyl-L-lysine + Acyl-carrier protein (R12428, EC 2.3.1.181). Catalysed by lipoyl(octanoyl) transferase: lipB.
(4) [Glycine cleavage system H]-N6-octanoyl-L-lysine => Dihydrolipoylprotein. [Glycine cleavage system H]-N6-octanoyl-L-lysine + [Fe-S] cluster scaffold protein carrying a [4Fe-4S]2+ cluster + 2 S-Adenosyl-L-methionine + 2 Reduced [2Fe-2S] ferredoxin + 8 H+ <=> Dihydrolipoylprotein + [Fe-S] cluster scaffold protein + 2 Hydrogen sulfide + 4 Fe2+ + 2 L-Methionine + 2 5'-Deoxyadenosine + 2 Oxidized [2Fe-2S] ferredoxin (R12424, EC 2.8.1.8). Catalysed by lipoyl synthase: lipA.

## Glycine cleavage system (module M00621, complete in this genome)
(1) Glycine + Lipoylprotein <=> [Protein]-S8-aminomethyldihydrolipoyllysine + CO2 (R03425, EC 1.4.4.2). Catalysed by glycine cleavage system P protein (glycine dehydrogenase): gcvP (F6B93_11195).
(2) [Protein]-S8-aminomethyldihydrolipoyllysine + Tetrahydrofolate <=> Dihydrolipoylprotein + 5,10-Methylenetetrahydrofolate + Ammonia (R04125, EC 2.1.2.10). Catalysed by glycine cleavage system T protein (aminomethyltransferase): gcvT (F6B93_13695).
(3) Dihydrolipoylprotein <=> Lipoylprotein. Dihydrolipoylprotein + NAD+ <=> Lipoylprotein + NADH + H+ (R03815, EC 1.8.1.4). Catalysed by dihydrolipoyl dehydrogenase: lpdA.
(4) From the substrate of step 2: Glycine + Tetrahydrofolate => Ammonia + 5,10-Methylenetetrahydrofolate. Glycine + Tetrahydrofolate + NAD+ <=> 5,10-Methylenetetrahydrofolate + Ammonia + CO2 + NADH + H+ (R01221, EC 1.4.1.27). Catalysed by glycine cleavage system P protein (glycine dehydrogenase): gcvP; dihydrolipoyl dehydrogenase: lpdA; glycine cleavage system T protein (aminomethyltransferase): gcvT; glycine cleavage system H protein: gcvH (F6B93_11170).

## Further reactions
- Links Enzyme N6-(dihydrolipoyl)lysine + 2-Methylpropanoyl-CoA and [Dihydrolipoyllysine-residue (2-methylpropanoyl)transferase] S-(2-methylpropanoyl)dihydrolipoyllysine. 2-Methylpropanoyl-CoA + Enzyme N6-(dihydrolipoyl)lysine <=> CoA + [Dihydrolipoyllysine-residue (2-methylpropanoyl)transferase] S-(2-methylpropanoyl)dihydrolipoyllysine (R02662, EC 2.3.1.168). Catalysed by 2-oxoisovalerate dehydrogenase E2 component (dihydrolipoyl transacylase): F6B93_15735.
- Links Enzyme N6-(dihydrolipoyl)lysine + (S)-2-Methylbutanoyl-CoA and [Dihydrolipoyllysine-residue (2-methylpropanoyl)transferase] S-(2-methylbutanoyl)dihydrolipoyllysine. (S)-2-Methylbutanoyl-CoA + Enzyme N6-(dihydrolipoyl)lysine <=> CoA + [Dihydrolipoyllysine-residue (2-methylpropanoyl)transferase] S-(2-methylbutanoyl)dihydrolipoyllysine (R03174, EC 2.3.1.168). Catalysed by 2-oxoisovalerate dehydrogenase E2 component (dihydrolipoyl transacylase): F6B93_15735.
- Links Enzyme N6-(dihydrolipoyl)lysine + 3-Methylbutanoyl-CoA and [Dihydrolipoyllysine-residue (2-methylpropanoyl)transferase] S-(3-methylbutanoyl)dihydrolipoyllysine. 3-Methylbutanoyl-CoA + Enzyme N6-(dihydrolipoyl)lysine <=> CoA + [Dihydrolipoyllysine-residue (2-methylpropanoyl)transferase] S-(3-methylbutanoyl)dihydrolipoyllysine (R04097, EC 2.3.1.168). Catalysed by 2-oxoisovalerate dehydrogenase E2 component (dihydrolipoyl transacylase): F6B93_15735.
- 2-Oxoglutarate + Thiamin diphosphate => 3-Carboxy-1-hydroxypropyl-ThPP. 2-Oxoglutarate + Thiamin diphosphate <=> 3-Carboxy-1-hydroxypropyl-ThPP + CO2 (R00621, EC 1.2.4.2). Catalysed by multifunctional 2-oxoglutarate metabolism enzyme: F6B93_16770.
- 3-Carboxy-1-hydroxypropyl-ThPP + Enzyme N6-(lipoyl)lysine <=> [Dihydrolipoyllysine-residue succinyltransferase] S-succinyldihydrolipoyllysine + Thiamin diphosphate (R03316, EC 1.2.4.2). Catalysed by multifunctional 2-oxoglutarate metabolism enzyme: F6B93_16770.
- Links Thiamin diphosphate + 3-Methyl-2-oxobutanoic acid and 2-Methyl-1-hydroxypropyl-ThPP. 3-Methyl-2-oxobutanoic acid + Thiamin diphosphate <=> 2-Methyl-1-hydroxypropyl-ThPP + CO2 (R07599, EC 1.2.4.4). Catalysed by 2-oxoisovalerate dehydrogenase E1 component subunit alpha: pdhA (F6B93_15745); 2-oxoisovalerate dehydrogenase E1 component subunit beta: F6B93_15740.
- Links 2-Methyl-1-hydroxypropyl-ThPP + Enzyme N6-(lipoyl)lysine and Thiamin diphosphate + [Dihydrolipoyllysine-residue (2-methylpropanoyl)transferase] S-(2-methylpropanoyl)dihydrolipoyllysine. 2-Methyl-1-hydroxypropyl-ThPP + Enzyme N6-(lipoyl)lysine <=> [Dihydrolipoyllysine-residue (2-methylpropanoyl)transferase] S-(2-methylpropanoyl)dihydrolipoyllysine + Thiamin diphosphate (R07600, EC 1.2.4.4). Catalysed by 2-oxoisovalerate dehydrogenase E1 component subunit alpha: pdhA; 2-oxoisovalerate dehydrogenase E1 component subunit beta: F6B93_15740.
- Links Thiamin diphosphate + 4-Methyl-2-oxopentanoate and 3-Methyl-1-hydroxybutyl-ThPP. 4-Methyl-2-oxopentanoate + Thiamin diphosphate <=> 3-Methyl-1-hydroxybutyl-ThPP + CO2 (R07601, EC 1.2.4.4). Catalysed by 2-oxoisovalerate dehydrogenase E1 component subunit alpha: pdhA; 2-oxoisovalerate dehydrogenase E1 component subunit beta: F6B93_15740.
- Links 3-Methyl-1-hydroxybutyl-ThPP + Enzyme N6-(lipoyl)lysine and Thiamin diphosphate + [Dihydrolipoyllysine-residue (2-methylpropanoyl)transferase] S-(3-methylbutanoyl)dihydrolipoyllysine. 3-Methyl-1-hydroxybutyl-ThPP + Enzyme N6-(lipoyl)lysine <=> [Dihydrolipoyllysine-residue (2-methylpropanoyl)transferase] S-(3-methylbutanoyl)dihydrolipoyllysine + Thiamin diphosphate (R07602, EC 1.2.4.4). Catalysed by 2-oxoisovalerate dehydrogenase E1 component subunit alpha: pdhA; 2-oxoisovalerate dehydrogenase E1 component subunit beta: F6B93_15740.
- Links Thiamin diphosphate + (S)-3-Methyl-2-oxopentanoic acid and 2-Methyl-1-hydroxybutyl-ThPP. (S)-3-Methyl-2-oxopentanoic acid + Thiamin diphosphate <=> 2-Methyl-1-hydroxybutyl-ThPP + CO2 (R07603, EC 1.2.4.4). Catalysed by 2-oxoisovalerate dehydrogenase E1 component subunit alpha: pdhA; 2-oxoisovalerate dehydrogenase E1 component subunit beta: F6B93_15740.
- Links 2-Methyl-1-hydroxybutyl-ThPP + Enzyme N6-(lipoyl)lysine and Thiamin diphosphate + [Dihydrolipoyllysine-residue (2-methylpropanoyl)transferase] S-(2-methylbutanoyl)dihydrolipoyllysine. 2-Methyl-1-hydroxybutyl-ThPP + Enzyme N6-(lipoyl)lysine <=> [Dihydrolipoyllysine-residue (2-methylpropanoyl)transferase] S-(2-methylbutanoyl)dihydrolipoyllysine + Thiamin diphosphate (R07604, EC 1.2.4.4). Catalysed by 2-oxoisovalerate dehydrogenase E1 component subunit alpha: pdhA; 2-oxoisovalerate dehydrogenase E1 component subunit beta: F6B93_15740.
- [Dihydrolipoyllysine-residue succinyltransferase] S-succinyldihydrolipoyllysine => Succinyl-CoA + Enzyme N6-(dihydrolipoyl)lysine. Succinyl-CoA + Enzyme N6-(dihydrolipoyl)lysine <=> CoA + [Dihydrolipoyllysine-residue succinyltransferase] S-succinyldihydrolipoyllysine (R02570, EC 2.3.1.61). Catalysed by multifunctional 2-oxoglutarate metabolism enzyme: F6B93_16770.

## Modules complete in this genome
- Glycine cleavage system (M00621)
- Pyruvate oxidation, pyruvate => acetyl-CoA (M00307)
- Lipoic acid biosynthesis, plants and bacteria, octanoyl-ACP => dihydrolipoyl-E2/H (M00881)
